Organism: Marinomonas posidonica IVIA-Po-181. Proteins placed by automatic annotation (unreviewed entries).

Other members. Genes: Mar181_2330 (F6CVI8)

Pathway: glycogen metabolism (glycan biosynthesis) in Marinomonas posidonica IVIA-Po-181.
